Fatty acid beta-oxidation in Saccharomonospora xinjiangensis XJ-54

Class: Lipid metabolism. Proteins placed by automatic annotation (unreviewed entries).

Member: 3-hydroxyacyl-CoA dehydrogenase (EC 1.1.1.35). Genes: SacxiDRAFT_3123 (I0V5C9)
  a (3S)-3-hydroxyacyl-CoA + NAD(+) = a 3-oxoacyl-CoA + NADH + H(+) [RHEA:22432]
Other members. Genes: SacxiDRAFT_3955 (I0V7P3)
